# Acinetobacter gyllenbergii NCCP 16015

Carbohydrate-active enzymes of this genome, by CAZy family (locus or protein name [GenBank protein]).
Taxonomy ID: 134534
Lineage: cellular organisms; Bacteria; Pseudomonadati; Pseudomonadota; Gammaproteobacteria; Moraxellales; Moraxellaceae; Acinetobacter
Glycoside Hydrolases (GH) in 17 proteins; GlycosylTransferases (GT) in 28 proteins; Polysaccharide Lyases (PL) in 1 proteins; Carbohydrate Esterases (CE) in 3 proteins; Auxiliary Activitys (AA) in 1 proteins; Carbohydrate-Binding Modules (CBM) in 7 proteins

GH3
  FPL18_09640 (NagZ) [QHH94072.1]
GH19
  FPL18_14550 [QHH94957.1]
  FPL18_14825 [QHH95004.1]
GH23
  FPL18_05825 [QHH93392.1]
  FPL18_05830 [QHH93393.1]
  FPL18_11645 [QHH94437.1]
  FPL18_11660 [QHH94440.1]
  FPL18_04355 [QHH93122.1]
GH23+CBM50+CBM50+CBM50+CBM50+CBM50+CBM50+CBM50+CBM50
  FPL18_12545 [QHH94591.1]
GH24
  FPL18_16045 [QHH95230.1]
  FPL18_16970 [QHH95401.1]
GH25
  FPL18_05745 [QHH93376.1]
GH103
  FPL18_06885 [QHH93575.1]
  FPL18_18465 (MltB) [QHH95674.1]
GHnc
  FPL18_18470 [QHH95675.1]
  FPL18_00600 (MltG) [QHH92444.1]
GT2
  FPL18_11975 [QHH94498.1]
  FPL18_11750 (PgaC) [QHH94456.1]
  FPL18_09990 [QHH94132.1]
  FPL18_13120 (PgaC) [QHH94696.1]
  FPL18_06600 [QHH93527.1]
GT2+GT4
  FPL18_06385 [QHH93486.1]
GT4
  FPL18_06580 [QHH93523.1]
  FPL18_06585 [QHH93524.1]
  FPL18_06390 [QHH93487.1]
  FPL18_09900 [QHH95921.1]
  FPL18_06595 [QHH93526.1]
GT19
  FPL18_15985 (LpxB) [QHH95220.1]
GT25
  FPL18_10190 [QHH94166.1]
  FPL18_10160 [QHH95925.1]
  FPL18_10185 [QHH94165.1]
  FPL18_10195 [QHH94167.1]
GT28
  FPL18_07775 (MurG) [QHH93737.1]
GT30
  FPL18_07900 [QHH93760.1]
GT51
  FPL18_18060 (MrcB) [QHH95599.1]
  FPL18_08470 (PonA) [QHH93859.1]
  FPL18_11940 (MtgA) [QHH94491.1]
GT73
  FPL18_10170 [QHH94162.1]
GT107+GT107
  FPL18_06355 [QHH93480.1]
GT119
  FPL18_18460 (RodA) [QHH95673.1]
  FPL18_05515 (FtsW) [QHH93333.1]
GTnc
  FPL18_10165 [QHH94161.1]
  FPL18_06365 [QHH93482.1]
PLnc
  FPL18_06375 [QHH93484.1]
CE4
  FPL18_18985 (PuuE) [QHH95772.1]
CE4+GH153
  FPL18_11745 (PgaB) [QHH94455.1]
CE11
  FPL18_07805 [QHH93743.1]
AA10+CBM73
  FPL18_14885 [QHH95016.1]
CBM13
  FPL18_14240 [QHH94899.1]
CBM50
  FPL18_05930 [QHH93407.1]
  FPL18_07570 [QHH93699.1]
  FPL18_02525 (LysM) [QHH92792.1]
  FPL18_13475 [QHH94756.1]